A KEGG organism pathway
Organism: Metabacillus endolithicus (Prokaryotes > Bacteria > Bacilli > Metabacillus)
The steps and any description are KEGG's general ones. This genome's genes are matched to them by orthology.

Reaction sequence 1:
1. Pyruvate + Thiamin diphosphate => 2-(alpha-Hydroxyethyl)thiamine diphosphate. Pyruvate + Thiamin diphosphate <=> 2-(alpha-Hydroxyethyl)thiamine diphosphate + CO2 (R00014, EC 1.2.4.1). Catalysed by pyruvate dehydrogenase E1 component subunit alpha: pdhA (MVE64_22705); pyruvate dehydrogenase E1 component subunit beta: MVE64_22710.
2. 2-(alpha-Hydroxyethyl)thiamine diphosphate + Enzyme N6-(lipoyl)lysine <=> [Dihydrolipoyllysine-residue acetyltransferase] S-acetyldihydrolipoyllysine + Thiamin diphosphate (R03270, EC 1.2.4.1). Catalysed by pyruvate dehydrogenase E1 component subunit alpha: pdhA; pyruvate dehydrogenase E1 component subunit beta: MVE64_22710.
3. [Dihydrolipoyllysine-residue acetyltransferase] S-acetyldihydrolipoyllysine <=> Acetyl-CoA + Enzyme N6-(dihydrolipoyl)lysine. Acetyl-CoA + Enzyme N6-(dihydrolipoyl)lysine <=> CoA + [Dihydrolipoyllysine-residue acetyltransferase] S-acetyldihydrolipoyllysine (R02569, EC 2.3.1.12). Catalysed by pyruvate dehydrogenase E2 component (dihydrolipoyllysine-residue acetyltransferase): MVE64_22715.
  Alternative to steps 1-3: Pyruvate => Acetyl-CoA. Pyruvate + CoA + NAD+ <=> Acetyl-CoA + CO2 + NADH + H+ (R00209, EC 1.2.1.104). Catalysed by pyruvate dehydrogenase E1 component subunit alpha: pdhA; pyruvate dehydrogenase E1 component subunit beta: MVE64_22710; dihydrolipoyl dehydrogenase: lpdA (MVE64_04865), lpdA (MVE64_22720); pyruvate dehydrogenase E2 component (dihydrolipoyllysine-residue acetyltransferase): MVE64_22715. Alternatively: 2 Reduced ferredoxin + Acetyl-CoA + CO2 + 2 H+ <=> 2 Oxidized ferredoxin + Pyruvate + CoA (R01196, EC 1.2.7.11). Catalysed by 2-oxoglutarate/2-oxoacid ferredoxin oxidoreductase subunit alpha: MVE64_23990; 2-oxoglutarate/2-oxoacid ferredoxin oxidoreductase subunit beta: MVE64_23995.
4. Enzyme N6-(dihydrolipoyl)lysine <=> Enzyme N6-(lipoyl)lysine. Enzyme N6-(dihydrolipoyl)lysine + NAD+ <=> Enzyme N6-(lipoyl)lysine + NADH + H+ (R07618, EC 1.8.1.4). Catalysed by dihydrolipoyl dehydrogenase: lpdA.

Reaction sequence 2:
1. Acetyl-CoA <=> Acetyl phosphate. Acetyl-CoA + Orthophosphate <=> CoA + Acetyl phosphate (R00230, EC 2.3.1.8). Catalysed by phosphate acetyltransferase: pta (MVE64_12475).
2. Acetyl phosphate <=> Acetate. ATP + Acetate <=> ADP + Acetyl phosphate (R00315, EC 2.7.2.1). Catalysed by acetate kinase: MVE64_07135.

Reaction sequence 3:
1. Phosphoenolpyruvate + CO2 => Oxaloacetate. Orthophosphate + Oxaloacetate <=> H2O + Phosphoenolpyruvate + CO2 (R00345, EC 4.1.1.31). Catalysed by phosphoenolpyruvate carboxylase: ppc (MVE64_20720).
2. Oxaloacetate <=> (S)-Malate. (S)-Malate + NAD+ <=> Oxaloacetate + NADH + H+ (R00342, EC 1.1.1.37). Catalysed by malate dehydrogenase: mdh (MVE64_06985).

Further reactions:
  Phosphoenolpyruvate => Pyruvate. ATP + Pyruvate <=> ADP + Phosphoenolpyruvate (R00200, EC 2.7.1.40). Catalysed by pyruvate kinase: pyk (MVE64_07015).
  Acetate <=> Acetyl adenylate. ATP + Acetate <=> Diphosphate + Acetyl adenylate (R00316, EC 6.2.1.1). Catalysed by acetyl-CoA synthetase: acsA (MVE64_07250).
  Acetyl adenylate <=> Acetyl-CoA. Acetyl adenylate + CoA <=> AMP + Acetyl-CoA (R00236, EC 6.2.1.1). Catalysed by acetyl-CoA synthetase: acsA.
  Acetyl-CoA => Acetoacetyl-CoA. 2 Acetyl-CoA <=> CoA + Acetoacetyl-CoA (R00238, EC 2.3.1.9). Catalysed by acetyl-CoA C-acetyltransferase: MVE64_12380, MVE64_17665, MVE64_19770, MVE64_02700.
  Acetyl-CoA => (S)-Malate. (S)-Malate + CoA <=> Acetyl-CoA + H2O + Glyoxylate (R00472, EC 2.3.3.9). Catalysed by malate synthase: aceB (MVE64_17625).
  (S)-Malate <=> Pyruvate. (S)-Malate + NAD+ <=> Pyruvate + CO2 + NADH + H+ (R00214, EC 1.1.1.38). Catalysed by malate dehydrogenase (oxaloacetate-decarboxylating): MVE64_07040, MVE64_12740, MVE64_22530.
  Acetyl-CoA => Malonyl-CoA. ATP + Acetyl-CoA + HCO3- <=> ADP + Orthophosphate + Malonyl-CoA (R00742, EC 6.4.1.2). Catalysed by acetyl-CoA carboxylase, biotin carboxylase subunit: accC (MVE64_04975), accC (MVE64_12270), MVE64_02460; acetyl-CoA carboxylase carboxyl transferase subunit alpha: accA (MVE64_07025); acetyl-CoA carboxylase carboxyl transferase subunit beta: accD (MVE64_07030); acetyl-CoA carboxylase biotin carboxyl carrier protein: accB (MVE64_04980), MVE64_02480.
  Acetyl-CoA => alpha-Isopropylmalate. alpha-Isopropylmalate + CoA <=> Acetyl-CoA + 3-Methyl-2-oxobutanoic acid + H2O (R01213, EC 2.3.3.13). Catalysed by 2-isopropylmalate synthase: MVE64_06625.
  Oxaloacetate <=> Phosphoenolpyruvate. ATP + Oxaloacetate <=> ADP + Phosphoenolpyruvate + CO2 (R00341, EC 4.1.1.49). Catalysed by phosphoenolpyruvate carboxykinase (ATP): pckA (MVE64_07635).
  Phosphoenolpyruvate => Pyruvate. Nucleoside triphosphate + Pyruvate <=> NDP + Phosphoenolpyruvate (R02320, EC 2.7.1.40). Catalysed by pyruvate kinase: pyk.
  (S)-Malate <=> Fumarate. (S)-Malate <=> Fumarate + H2O (R01082, EC 4.2.1.2). Catalysed by fumarate hydratase, class I: MVE64_16095; fumarate hydratase, class II: fumC (MVE64_09105).
  (S)-Malate <=> Oxaloacetate. (S)-Malate + FAD <=> Oxaloacetate + FADH2 (R01257, EC 1.1.5.4). Catalysed by malate dehydrogenase (quinone): MVE64_09625.
  (S)-Lactate <=> Pyruvate. (S)-Lactate + NAD+ <=> Pyruvate + NADH + H+ (R00703, EC 1.1.1.27). Catalysed by L-lactate dehydrogenase: MVE64_05590.
  Acetaldehyde <=> Acetate. Acetaldehyde + NAD+ + H2O <=> Acetate + NADH + H+ (R00710, EC 1.2.1.3). Catalysed by aldehyde dehydrogenase (NAD+): MVE64_09395, MVE64_18505, MVE64_19810.
  Ethanol <=> Acetaldehyde. Ethanol + NAD+ <=> Acetaldehyde + NADH + H+ (R00754, EC 1.1.1.1). Catalysed by S-(hydroxymethyl)glutathione dehydrogenase / alcohol dehydrogenase: MVE64_18375; alcohol dehydrogenase, propanol-preferring: adhP (MVE64_02115).
  (R)-S-Lactoylglutathione => (R)-Lactate. (R)-S-Lactoylglutathione + H2O <=> Glutathione + (R)-Lactate (R01736, EC 3.1.2.6). Catalysed by hydroxyacylglutathione hydrolase: MVE64_05520.
  Methylglyoxal <=> (S)-Lactaldehyde. (S)-Lactaldehyde + NADP+ <=> Methylglyoxal + NADPH + H+ (R02260, EC 1.1.1.283). Catalysed by methylglyoxal/glyoxal reductase: MVE64_02800.
  (R)-S-Lactoylglutathione <=> Methylglyoxal. (R)-S-Lactoylglutathione <=> Glutathione + Methylglyoxal (R02530, EC 4.4.1.5). Catalysed by lactoylglutathione lyase: MVE64_24690, MVE64_03505.

Other genes on the map:
  MVE64_20785: D-glycerate dehydrogenase [K00090; EC 1.1.1.79, 1.1.1.81, 1.1.1.215]

Name of this pathway: Pyruvate metabolism - Metabacillus endolithicus
KEGG pathway menl00620
Class: Metabolism > Carbohydrate metabolism

Modules complete in this genome:
  Phosphate acetyltransferase-acetate kinase pathway, acetyl-CoA => acetate (M00579)
  CAM (Crassulacean acid metabolism), dark (M00168)
  Pyruvate oxidation, pyruvate => acetyl-CoA (M00307)
